Organism: Oryza brachyantha
Source: MapMan bin assignment (PLAZA 5.0)

Genes assigned to this bin (2):
- LOC102713107 (putative aconitate hydratase, cytoplasmic)
- OB03G12920

MapMan bin: Lipid metabolism > lipid degradation > fatty acid degradation > glyoxylate cycle > aconitase
Identifier: 5.7.3.6.2
Parent bin: Lipid metabolism > lipid degradation > fatty acid degradation > glyoxylate cycle
